Organism: Runella defluvii. Proteins placed by automatic annotation (unreviewed entries).

Sub-pathway: L-histidine from 5-phospho-alpha-D-ribose 1-diphosphate
Step 1 of 9: ATP phosphoribosyltransferase (EC 2.4.2.17). Genes: hisG (FHS57_000802, A0A7W6ENQ3)
  1-(5-phospho-beta-D-ribosyl)-ATP + diphosphate = 5-phospho-alpha-D-ribose 1-diphosphate + ATP [RHEA:18473]
Step 3 of 9: phosphoribosyl-AMP cyclohydrolase (EC 3.5.4.19); phosphoribosyl-ATP diphosphatase (EC 3.6.1.31). Genes: hisI (FHS57_001180, A0A7W5ZHD1)
  1-(5-phospho-beta-D-ribosyl)-5'-AMP + H2O = 1-(5-phospho-beta-D-ribosyl)-5-[(5-phospho-beta-D-ribosylamino)methylideneamino]imidazole-4-carboxamide [RHEA:20049]
  1-(5-phospho-beta-D-ribosyl)-ATP + H2O = 1-(5-phospho-beta-D-ribosyl)-5'-AMP + diphosphate + H(+) [RHEA:22828]
Step 4 of 9: 1-(5-phosphoribosyl)-5-[(5-phosphoribosylamino)methylideneamino]imidazole-4-carboxamide isomerase (EC 5.3.1.16). Genes: hisA (FHS57_002970, A0A7W6EQT7)
  1-(5-phospho-beta-D-ribosyl)-5-[(5-phospho-beta-D-ribosylamino)methylideneamino]imidazole-4-carboxamide = 5-[(5-phospho-1-deoxy-D-ribulos-1-ylimino)methylamino]-1-(5-phospho-beta-D-ribosyl)imidazole-4-carboxamide [RHEA:15469]
Step 5 of 9: imidazole glycerol-phosphate synthase (EC 4.3.2.10). Genes: hisF (FHS57_002585, A0A7W5ZMR6)
  5-[(5-phospho-1-deoxy-D-ribulos-1-ylimino)methylamino]-1-(5-phospho-beta-D-ribosyl)imidazole-4-carboxamide + L-glutamine = D-erythro-1-(imidazol-4-yl)glycerol 3-phosphate + 5-amino-1-(5-phospho-beta-D-ribosyl)imidazole-4-carboxamide + L-glutamate + H(+) [RHEA:24793]
Step 5 of 9: imidazole glycerol-phosphate synthase (EC 4.3.2.10); glutaminase (EC 3.5.1.2). Genes: FHS57_002762 (A0A7W6EQU0)
  5-[(5-phospho-1-deoxy-D-ribulos-1-ylimino)methylamino]-1-(5-phospho-beta-D-ribosyl)imidazole-4-carboxamide + L-glutamine = D-erythro-1-(imidazol-4-yl)glycerol 3-phosphate + 5-amino-1-(5-phospho-beta-D-ribosyl)imidazole-4-carboxamide + L-glutamate + H(+) [RHEA:24793]
  L-glutamine + H2O = L-glutamate + NH4(+) [RHEA:15889]
Step 6 of 9: imidazoleglycerol-phosphate dehydratase (EC 4.2.1.19); histidinol-phosphatase (EC 3.1.3.15). Genes: hisB (FHS57_002873, A0A7W5ZK87)
  D-erythro-1-(imidazol-4-yl)glycerol 3-phosphate = 3-(imidazol-4-yl)-2-oxopropyl phosphate + H2O [RHEA:11040]
  L-histidinol phosphate + H2O = L-histidinol + phosphate [RHEA:14465]
Step 7 of 9: histidinol-phosphate transaminase (EC 2.6.1.9). Genes: hisC (FHS57_000800, A0A7W6ENV0)
  L-histidinol phosphate + 2-oxoglutarate = 3-(imidazol-4-yl)-2-oxopropyl phosphate + L-glutamate [RHEA:23744]
Step 8 of 9: histidinol-phosphatase (EC 3.1.3.15). Genes: FHS57_002579 (A0A7W6EQJ7)
  L-histidinol phosphate + H2O = L-histidinol + phosphate [RHEA:14465]
Step 9 of 9: histidinol dehydrogenase (EC 1.1.1.23). Genes: hisD (FHS57_000801, A0A7W6ENS6)
  L-histidinol + 2 NAD(+) + H2O = L-histidine + 2 NADH + 3 H(+) [RHEA:20641]

Pathway: L-histidine biosynthesis (amino-acid biosynthesis) in Runella defluvii.
